A KEGG organism pathway
Organism: Alkalitalea saponilacus (Prokaryotes > Bacteria > Bacteroidota > Alkalitalea)
Genes are placed on KEGG's reference pathway by orthology. The organism may not use every step.
Only part of this genome's gene assignments is listed here.

Reaction sequence 1 (genes listed for only part of it):
Step 1: Pyruvate + Thiamin diphosphate => 2-(alpha-Hydroxyethyl)thiamine diphosphate. Reaction R00014.
Step 2: 2-(alpha-Hydroxyethyl)thiamine diphosphate + Enzyme N6-(lipoyl)lysine => [Dihydrolipoyllysine-residue acetyltransferase] S-acetyldihydrolipoyllysine + Thiamin diphosphate. Reaction R03270.
Step 3: [Dihydrolipoyllysine-residue acetyltransferase] S-acetyldihydrolipoyllysine <=> Acetyl-CoA + Enzyme N6-(dihydrolipoyl)lysine. Acetyl-CoA + Enzyme N6-(dihydrolipoyl)lysine <=> CoA + [Dihydrolipoyllysine-residue acetyltransferase] S-acetyldihydrolipoyllysine (R02569, EC 2.3.1.12). Catalysed by pyruvate dehydrogenase E2 component (dihydrolipoyllysine-residue acetyltransferase): CDL62_02185.
- Alternative to steps 1-3: Pyruvate => Acetyl-CoA. Pyruvate + CoA + NAD+ <=> Acetyl-CoA + CO2 + NADH + H+ (R00209, EC 1.2.1.104). Catalysed by dihydrolipoyl dehydrogenase: lpdA (CDL62_02180), lpdA (CDL62_02380), CDL62_04240; pyruvate dehydrogenase E2 component (dihydrolipoyllysine-residue acetyltransferase): CDL62_02185. Alternatively: 2 Reduced ferredoxin + Acetyl-CoA + CO2 + 2 H+ <=> 2 Oxidized ferredoxin + Pyruvate + CoA (R01196, EC 1.2.7.1, 1.2.7.11). Catalysed by 2-oxoglutarate/2-oxoacid ferredoxin oxidoreductase subunit alpha: CDL62_01475, CDL62_04920; 2-oxoglutarate/2-oxoacid ferredoxin oxidoreductase subunit beta: CDL62_01470, CDL62_04925; pyruvate-ferredoxin/flavodoxin oxidoreductase: nifJ (CDL62_13540). Alternatively: Pyruvate + CoA + Oxidized flavodoxin <=> Acetyl-CoA + CO2 + Reduced flavodoxin (R10866, EC 1.2.8.1). Catalysed by pyruvate-ferredoxin/flavodoxin oxidoreductase: nifJ.
Step 4: Enzyme N6-(dihydrolipoyl)lysine <=> Enzyme N6-(lipoyl)lysine. Enzyme N6-(dihydrolipoyl)lysine + NAD+ <=> Enzyme N6-(lipoyl)lysine + NADH + H+ (R07618, EC 1.8.1.4). Catalysed by dihydrolipoyl dehydrogenase: lpdA, CDL62_04240.

Reaction sequence 2:
Step 1: Acetyl-CoA <=> Acetyl phosphate. Acetyl-CoA + Orthophosphate <=> CoA + Acetyl phosphate (R00230, EC 2.3.1.8). Catalysed by phosphate acetyltransferase: CDL62_16325.
Step 2: Acetyl phosphate <=> Acetate. ATP + Acetate <=> ADP + Acetyl phosphate (R00315, EC 2.7.2.1). Catalysed by acetate kinase: CDL62_16315.

Reaction sequence 3:
Step 1: Phosphoenolpyruvate + CO2 => Oxaloacetate. Orthophosphate + Oxaloacetate <=> H2O + Phosphoenolpyruvate + CO2 (R00345, EC 4.1.1.31). Catalysed by phosphoenolpyruvate carboxylase: CDL62_12940.
Step 2: Oxaloacetate <=> (S)-Malate. (S)-Malate + NAD+ <=> Oxaloacetate + NADH + H+ (R00342, EC 1.1.1.37). Catalysed by malate dehydrogenase: mdh (CDL62_03995).

Further reactions:
- Pyruvate <=> Phosphoenolpyruvate. ATP + Pyruvate + Orthophosphate <=> AMP + Phosphoenolpyruvate + Diphosphate (R00206, EC 2.7.9.1). Catalysed by pyruvate, orthophosphate dikinase: CDL62_03790.
- Phosphoenolpyruvate => Pyruvate. ATP + Pyruvate <=> ADP + Phosphoenolpyruvate (R00200, EC 2.7.1.40). Catalysed by pyruvate kinase: pyk (CDL62_17530).
- Acetyl phosphate => Acetate. Acetyl phosphate + H2O <=> Acetate + Orthophosphate (R00317, EC 3.6.1.7). Catalysed by acylphosphatase: CDL62_08255.
- Acetate <=> Acetyl-CoA. ATP + Acetate + CoA <=> ADP + Acetyl-CoA + Orthophosphate (R00229, EC 6.2.1.13). Catalysed by acetate---CoA ligase (ADP-forming): CDL62_01500.
- Acetyl-CoA + Formate <=> Pyruvate. Acetyl-CoA + Formate <=> CoA + Pyruvate (R00212, EC 2.3.1.54). Catalysed by formate C-acetyltransferase: pflB (CDL62_08585).
- Acetyl-CoA => (R)-2-Hydroxybutane-1,2,4-tricarboxylate. Acetyl-CoA + H2O + 2-Oxoglutarate <=> (R)-2-Hydroxybutane-1,2,4-tricarboxylate + CoA (R00271, EC 2.3.3.14). Catalysed by homocitrate synthase NifV: CDL62_03355.
- Pyruvate => Oxaloacetate. ATP + Pyruvate + HCO3- <=> ADP + Orthophosphate + Oxaloacetate (R00344, EC 6.4.1.1). Catalysed by pyruvate carboxylase subunit B: CDL62_18410.
- Acetyl-CoA => Malonyl-CoA. ATP + Acetyl-CoA + HCO3- <=> ADP + Orthophosphate + Malonyl-CoA (R00742, EC 6.4.1.2). Catalysed by acetyl-CoA carboxylase, biotin carboxylase subunit: accC (CDL62_16100).
- Acetyl-CoA => alpha-Isopropylmalate. alpha-Isopropylmalate + CoA <=> Acetyl-CoA + 3-Methyl-2-oxobutanoic acid + H2O (R01213, EC 2.3.3.13). Catalysed by 2-isopropylmalate synthase: CDL62_07375.
- (R)-Lactate <=> Pyruvate. (R)-Lactate + NAD+ <=> Pyruvate + NADH + H+ (R00704, EC 1.1.1.28). Catalysed by D-lactate dehydrogenase: CDL62_09075.
- Phosphoenolpyruvate => Pyruvate. Nucleoside triphosphate + Pyruvate <=> NDP + Phosphoenolpyruvate (R02320, EC 2.7.1.40). Catalysed by pyruvate kinase: pyk.
- Oxaloacetate <=> Phosphoenolpyruvate. Diphosphate + Oxaloacetate <=> Orthophosphate + Phosphoenolpyruvate + CO2 (R00346, EC 4.1.1.38). Catalysed by phosphoenolpyruvate carboxykinase (diphosphate): CDL62_13165.
- Oxaloacetate => Pyruvate. Oxaloacetate + 2 Sodium cation <=> Pyruvate + CO2 + 2 Sodium cation (R12212, EC 7.2.4.2). Catalysed by oxaloacetate decarboxylase (Na+ extruding) subunit alpha: CDL62_00475; carboxybiotin decarboxylase: CDL62_18120, CDL62_18415.
- (S)-Malate <=> Fumarate. (S)-Malate <=> Fumarate + H2O (R01082, EC 4.2.1.2). Catalysed by fumarate hydratase, class I: CDL62_15820; fumarate hydratase, class II: fumC (CDL62_07040).
- Ethanol <=> Acetaldehyde. Ethanol + NADP+ <=> Acetaldehyde + NADPH + H+ (R00746, EC 1.1.1.2). Catalysed by alcohol dehydrogenase (NADP+): CDL62_06350.
- (R)-S-Lactoylglutathione => (R)-Lactate. (R)-S-Lactoylglutathione + H2O <=> Glutathione + (R)-Lactate (R01736, EC 3.1.2.6). Catalysed by hydroxyacylglutathione hydrolase: CDL62_11460.
- Methylglyoxal <=> (S)-Lactaldehyde. (S)-Lactaldehyde + NADP+ <=> Methylglyoxal + NADPH + H+ (R02260, EC 1.1.1.283). Catalysed by methylglyoxal/glyoxal reductase: CDL62_17695.

This pathway is Pyruvate metabolism - Alkalitalea saponilacus.
KEGG pathway asx00620
Class: Metabolism > Carbohydrate metabolism

Modules complete in this genome:
- Phosphate acetyltransferase-acetate kinase pathway, acetyl-CoA => acetate (M00579)
- CAM (Crassulacean acid metabolism), dark (M00168)
- Pyruvate oxidation, pyruvate => acetyl-CoA (M00307)
